A KEGG organism pathway
Organism: Methanofollis aquaemaris (Prokaryotes > Archaea > Methanobacteriota > Methanofollis)
Projected from a reference pathway through KEGG orthologs, so not all of it need apply to this organism.

[Reaction sequence 1]
Step 1: L-Glutamine => Carbamoyl phosphate. 2 ATP + L-Glutamine + HCO3- + H2O <=> 2 ADP + Orthophosphate + L-Glutamate + Carbamoyl phosphate (R00575, EC 6.3.5.5). Catalysed by carbamoyl-phosphate synthase large subunit: carB (RJ40_00030); carbamoyl-phosphate synthase small subunit: carA (RJ40_00035).
Step 2: Carbamoyl phosphate => N-Carbamoyl-L-aspartate. Carbamoyl phosphate + L-Aspartate <=> Orthophosphate + N-Carbamoyl-L-aspartate (R01397, EC 2.1.3.2). Catalysed by aspartate carbamoyltransferase catalytic subunit: pyrB (RJ40_10120); aspartate carbamoyltransferase regulatory subunit: RJ40_10115.
Step 3: N-Carbamoyl-L-aspartate <=> (S)-Dihydroorotate. (S)-Dihydroorotate + H2O <=> N-Carbamoyl-L-aspartate (R01993, EC 3.5.2.3). Catalysed by dihydroorotase: RJ40_12770.
Step 4: (S)-Dihydroorotate <=> Orotate. (S)-Dihydroorotate + NAD+ <=> Orotate + H+ + NADH (R01869, EC 1.3.1.14). Catalysed by dihydroorotate dehydrogenase electron transfer subunit: RJ40_11400; dihydroorotate dehydrogenase (NAD+) catalytic subunit: RJ40_11405.
Step 5: Orotate + 5-Phospho-alpha-D-ribose 1-diphosphate <=> Orotidine 5'-phosphate. Orotidine 5'-phosphate + Diphosphate <=> Orotate + 5-Phospho-alpha-D-ribose 1-diphosphate (R01870, EC 2.4.2.10). Catalysed by orotate phosphoribosyltransferase: RJ40_12815.
Step 6: Orotidine 5'-phosphate => UMP. Orotidine 5'-phosphate <=> UMP + CO2 (R00965, EC 4.1.1.23). Catalysed by orotidine-5'-phosphate decarboxylase: pyrF (RJ40_08515).

[Reaction sequence 2]
Step 1: UMP <=> UDP. ATP + UMP <=> ADP + UDP (R00158, EC 2.7.4.22). Catalysed by uridylate kinase: pyrH (RJ40_03745).
Step 2: UDP <=> UTP. ATP + UDP <=> ADP + UTP (R00156, EC 2.7.4.6). Catalysed by nucleoside-diphosphate kinase: RJ40_10925.
Step 3: UTP => CTP. ATP + UTP + Ammonia <=> ADP + Orthophosphate + CTP (R00571, EC 6.3.4.2). Catalysed by CTP synthase: RJ40_03350. Alternatively: ATP + UTP + L-Glutamine + H2O <=> ADP + Orthophosphate + CTP + L-Glutamate (R00573, EC 6.3.4.2). Catalysed by CTP synthase: RJ40_03350.
Step 4: CTP <=> CDP. ATP + CDP <=> ADP + CTP (R00570, EC 2.7.4.6). Catalysed by nucleoside-diphosphate kinase: RJ40_10925.

[Reaction sequence 3 (genes listed for only part of it)]
Step 1: UDP => dUDP. dUDP + Thioredoxin disulfide + H2O <=> Thioredoxin + UDP (R02018, EC 1.17.4.1). Catalysed by ribonucleoside-diphosphate reductase alpha chain: RJ40_05725.
Step 2: dUDP <=> dUTP. ATP + dUDP <=> ADP + dUTP (R02331, EC 2.7.4.6). Catalysed by nucleoside-diphosphate kinase: RJ40_10925.
Step 3: dUTP => dUMP. Reaction R02100. No gene is listed for this step.
Step 4: dUMP => dTMP. 5,10-Methylenetetrahydrofolate + dUMP + NADPH + H+ <=> Tetrahydrofolate + dTMP + NADP+ (R06613, EC 2.1.1.148). Catalysed by thymidylate synthase (FAD): thyX (RJ40_08360).
Step 5: dTMP => dTDP. ATP + dTMP <=> ADP + dTDP (R02094, EC 2.7.4.9). Catalysed by dTMP kinase: RJ40_10550.
Step 6: dTDP <=> dTTP. ATP + dTDP <=> ADP + dTTP (R02093, EC 2.7.4.6). Catalysed by nucleoside-diphosphate kinase: RJ40_10925.

[Reaction sequence 4]
Step 1: ADP => dADP. dADP + Thioredoxin disulfide + H2O <=> Thioredoxin + ADP (R02017, EC 1.17.4.1). Catalysed by ribonucleoside-diphosphate reductase alpha chain: RJ40_05725.
Step 2: dADP => dATP. ATP + dADP <=> ADP + dATP (R01137, EC 2.7.4.6). Catalysed by nucleoside-diphosphate kinase: RJ40_10925.
Step 3: New starting compound: GDP => dGDP. dGDP + Thioredoxin disulfide + H2O <=> GDP + Thioredoxin (R02019, EC 1.17.4.1). Catalysed by ribonucleoside-diphosphate reductase alpha chain: RJ40_05725.
Step 4: dGDP => dGTP. ATP + dGDP <=> ADP + dGTP (R01857, EC 2.7.4.6). Catalysed by nucleoside-diphosphate kinase: RJ40_10925.
Step 5: New starting compound: CDP => dCDP. dCDP + Thioredoxin disulfide + H2O <=> Thioredoxin + CDP (R02024, EC 1.17.4.1). Catalysed by ribonucleoside-diphosphate reductase alpha chain: RJ40_05725.
Step 6: dCDP <=> dCTP. ATP + dCDP <=> ADP + dCTP (R02326, EC 2.7.4.6). Catalysed by nucleoside-diphosphate kinase: RJ40_10925.
Step 7: New starting compound: UDP => dUDP. Reaction R02018 (RJ40_05725), as in step 1 of reaction sequence 3.
Step 8: dUDP <=> dUTP. Reaction R02331 (RJ40_10925), as in step 2 of reaction sequence 3.

[Further reactions]
Uracil => UMP. UMP + Diphosphate <=> Uracil + 5-Phospho-alpha-D-ribose 1-diphosphate (R00966, EC 2.4.2.9). Catalysed by uracil phosphoribosyltransferase: RJ40_02165.
UMP => Uridine. UMP + H2O <=> Uridine + Orthophosphate (R00963, EC 3.1.3.5). Catalysed by 5'/3'-nucleotidase: surE (RJ40_03475).
UMP => Uracil. UMP + Orthophosphate <=> Uracil + D-Ribose 1,5-bisphosphate (R10838, EC 2.4.2.57). Catalysed by AMP phosphorylase: RJ40_06415.
dUMP => dUDP. ATP + dUMP <=> ADP + dUDP (R02098, EC 2.7.4.9). Catalysed by dTMP kinase: RJ40_10550.
dUMP => Deoxyuridine. dUMP + H2O <=> Deoxyuridine + Orthophosphate (R02102, EC 3.1.3.5). Catalysed by 5'/3'-nucleotidase: surE.
dTMP => Thymidine. dTMP + H2O <=> Thymidine + Orthophosphate (R01569, EC 3.1.3.5). Catalysed by 5'/3'-nucleotidase: surE.
UTP => dUTP. UTP + Formate <=> dUTP + CO2 + H2O (R11635, EC 1.1.98.6). Catalysed by ribonucleoside-triphosphate reductase (formate): nrdD (RJ40_04880).
Cytosine => Uracil. Cytosine + H2O <=> Uracil + Ammonia (R00974, EC 3.5.4.1). Catalysed by cytosine/creatinine deaminase: RJ40_07200, RJ40_07225.
Cytidine => CMP. ATP + Cytidine <=> ADP + CMP (R00513, EC 2.7.1.213). Catalysed by nucleoside kinase: RJ40_11770.
CMP => Cytidine. CMP + H2O <=> Cytidine + Orthophosphate (R00511, EC 3.1.3.5). Catalysed by 5'/3'-nucleotidase: surE.
CMP <=> CDP. ATP + CMP <=> ADP + CDP (R00512, EC 2.7.4.25). Catalysed by CMP/dCMP kinase: RJ40_06225.
CMP => Cytosine. CMP + Orthophosphate <=> Cytosine + D-Ribose 1,5-bisphosphate (R10837, EC 2.4.2.57). Catalysed by AMP phosphorylase: RJ40_06415.
dCMP => Deoxycytidine. dCMP + H2O <=> Deoxycytidine + Orthophosphate (R01664, EC 3.1.3.5). Catalysed by 5'/3'-nucleotidase: surE.
dCMP <=> dCDP. ATP + dCMP <=> ADP + dCDP (R01665, EC 2.7.4.25). Catalysed by CMP/dCMP kinase: RJ40_06225.
2'-Deoxy-5-hydroxymethylcytidine-5'-diphosphate => 2'-Deoxy-5-hydroxymethylcytidine-5'-triphosphate. 2'-Deoxy-5-hydroxymethylcytidine-5'-diphosphate + ATP <=> 2'-Deoxy-5-hydroxymethylcytidine-5'-triphosphate + ADP (R00139, EC 2.7.4.6). Catalysed by nucleoside-diphosphate kinase: RJ40_10925.
dCTP => dUTP. dCTP + H2O <=> dUTP + Ammonia (R02325, EC 3.5.4.13). Catalysed by dCTP deaminase: dcd (RJ40_11310), RJ40_06390.
CTP => dCTP. CTP + Formate <=> dCTP + CO2 + H2O (R11636, EC 1.1.98.6). Catalysed by ribonucleoside-triphosphate reductase (formate): nrdD.
5-Methylcytosine => Thymine. 5-Methylcytosine + H2O <=> Thymine + Ammonia (R01411, EC 3.5.4.1). Catalysed by cytosine/creatinine deaminase: RJ40_07200, RJ40_07225.
3'-UMP => Uridine. 3'-UMP + H2O <=> Uridine + Orthophosphate (R01877, EC 3.1.3.6). Catalysed by 5'/3'-nucleotidase: surE.
3'-CMP => Cytidine. 3'-CMP + H2O <=> Cytidine + Orthophosphate (R02370, EC 3.1.3.6). Catalysed by 5'/3'-nucleotidase: surE.

Name of this pathway: Pyrimidine metabolism - Methanofollis aquaemaris
KEGG pathway maqe00240
Class: Metabolism > Nucleotide metabolism

[Modules complete in this genome]
De novo pyrimidine biosynthesis, glutamine (+ PRPP) => UMP (M00051)
Pyrimidine ribonucleotide biosynthesis, UMP => UDP/UTP,CDP/CTP (M00052)
Pentose bisphosphate pathway (nucleoside degradation), archaea, nucleoside/NMP => 3-PGA/glycerone phosphate (M00968)
